Pathway: One carbon pool by folate - Staphylococcus pseudintermedius HKU10-03
KEGG pathway ssd00670
Organism: Staphylococcus pseudintermedius HKU10-03 (Prokaryotes > Bacteria > Bacilli > Staphylococcus)
Derived from the reference map by orthology, which does not show that the pathway is active here.
Class: Metabolism > Metabolism of cofactors and vitamins

C1-unit interconversion, prokaryotes (module M00140, complete in this genome)
1) Tetrahydrofolate <=> 5,10-Methylenetetrahydrofolate. 5,10-Methylenetetrahydrofolate + Glycine + H2O <=> Tetrahydrofolate + L-Serine (R00945, EC 2.1.2.1). Catalysed by glycine hydroxymethyltransferase: SPSINT_1775.
2) 5,10-Methylenetetrahydrofolate <=> 5,10-Methenyltetrahydrofolate. 5,10-Methylenetetrahydrofolate + NADP+ <=> 5,10-Methenyltetrahydrofolate + NADPH (R01220, EC 1.5.1.5). Catalysed by methylenetetrahydrofolate dehydrogenase (NADP+) / methenyltetrahydrofolate cyclohydrolase: SPSINT_0770.
3) 5,10-Methenyltetrahydrofolate <=> 10-Formyltetrahydrofolate. 5,10-Methenyltetrahydrofolate + H2O <=> 10-Formyltetrahydrofolate + H+ (R01655, EC 3.5.4.9). Catalysed by methylenetetrahydrofolate dehydrogenase (NADP+) / methenyltetrahydrofolate cyclohydrolase: SPSINT_0770.
4) 10-Formyltetrahydrofolate <=> Tetrahydrofolate. Tetrahydrofolate + Formate + ATP <=> ADP + Orthophosphate + 10-Formyltetrahydrofolate (R00943, EC 6.3.4.3). Catalysed by formate--tetrahydrofolate ligase: SPSINT_1499.

Betaine biosynthesis, choline => betaine (module M00555, complete in this genome)
1) Choline => Betaine aldehyde. Choline + Acceptor <=> Betaine aldehyde + Reduced acceptor (R01025, EC 1.1.99.1). Catalysed by choline dehydrogenase: SPSINT_2229.
2) Betaine aldehyde => Betaine. Betaine aldehyde + NAD+ + H2O <=> Betaine + NADH + 2 H+ (R02565, EC 1.2.1.8). Catalysed by betaine-aldehyde dehydrogenase: SPSINT_2230. Alternatively: Betaine aldehyde + NADP+ + H2O <=> Betaine + NADPH + 2 H+ (R02566, EC 1.2.1.8). Catalysed by betaine-aldehyde dehydrogenase: SPSINT_2230.

Further reactions
L-Cystathionine => L-Cysteine. L-Cystathionine + H2O <=> L-Cysteine + Ammonia + 2-Oxobutanoate (R01001, EC 4.4.1.1). Catalysed by cystathionine gamma-lyase / homocysteine desulfhydrase: SPSINT_0116.
L-Methionine => S-Adenosyl-L-methionine. Orthophosphate + Diphosphate + S-Adenosyl-L-methionine <=> ATP + L-Methionine + H2O (R00177, EC 2.5.1.6). Catalysed by S-adenosylmethionine synthetase: SPSINT_1550.
5-Methyltetrahydrofolate <=> Tetrahydrofolate. 5-Methyltetrahydrofolate + L-Homocysteine <=> Tetrahydrofolate + L-Methionine (R00946, EC 2.1.1.13). Catalysed by methionine synthase / methylenetetrahydrofolate reductase (NADH): SPSINT_0021.
Tetrahydrofolate <=> 5,10-Methylenetetrahydrofolate. [Protein]-S8-aminomethyldihydrolipoyllysine + Tetrahydrofolate <=> Dihydrolipoylprotein + 5,10-Methylenetetrahydrofolate + Ammonia (R04125, EC 2.1.2.10). Catalysed by glycine cleavage system T protein (aminomethyltransferase): SPSINT_1233.
5,10-Methylenetetrahydrofolate <=> Dihydrofolate. dUMP + 5,10-Methylenetetrahydrofolate <=> Dihydrofolate + dTMP (R02101, EC 2.1.1.45). Catalysed by thymidylate synthase: SPSINT_1139.
Dihydrofolate <=> Tetrahydrofolate. Tetrahydrofolate + NAD+ <=> Dihydrofolate + NADH + H+ (R00936, EC 1.5.1.3). Catalysed by dihydrofolate reductase: SPSINT_1138; dihydrofolate reductase (trimethoprim resistance protein): SPSINT_2038.
Dihydrofolate <=> Tetrahydrofolate. Tetrahydrofolate + NADP+ <=> Dihydrofolate + NADPH + H+ (R00939, EC 1.5.1.3). Catalysed by dihydrofolate reductase: SPSINT_1138; dihydrofolate reductase (trimethoprim resistance protein): SPSINT_2038.
5,10-Methylenetetrahydrofolate => 5-Methyltetrahydrofolate. 5-Methyltetrahydrofolate + NAD+ <=> 5,10-Methylenetetrahydrofolate + NADH + H+ (R07168, EC 1.5.1.54). Catalysed by methionine synthase / methylenetetrahydrofolate reductase (NADH): SPSINT_0021.
5,10-Methenyltetrahydrofolate => Folinic acid. Folinic acid <=> 5,10-Methenyltetrahydrofolate + H2O (R02300, EC 2.1.2.10). Catalysed by glycine cleavage system T protein (aminomethyltransferase): SPSINT_1233.
Folinic acid => 5,10-Methenyltetrahydrofolate. ATP + Folinic acid + H+ <=> ADP + Orthophosphate + 5,10-Methenyltetrahydrofolate (R02301, EC 6.3.3.2). Catalysed by 5-formyltetrahydrofolate cyclo-ligase: SPSINT_1308.
5,10-Methenyltetrahydrofolate => Tetrahydrofolate. 5'-Phosphoribosylglycinamide + 5,10-Methenyltetrahydrofolate + H2O <=> 5'-Phosphoribosyl-N-formylglycinamide + Tetrahydrofolate (R04326, EC 2.1.2.2). Catalysed by phosphoribosylglycinamide formyltransferase 1: SPSINT_0779.
10-Formyltetrahydrofolate <=> Tetrahydrofolate. 10-Formyltetrahydrofolate + 5'-Phosphoribosylglycinamide <=> Tetrahydrofolate + 5'-Phosphoribosyl-N-formylglycinamide (R04325, EC 2.1.2.2). Catalysed by phosphoribosylglycinamide formyltransferase 1: SPSINT_0779.
10-Formyltetrahydrofolate <=> Tetrahydrofolate. 10-Formyltetrahydrofolate + 1-(5'-Phosphoribosyl)-5-amino-4-imidazolecarboxamide <=> Tetrahydrofolate + 1-(5'-Phosphoribosyl)-5-formamido-4-imidazolecarboxamide (R04560, EC 2.1.2.3). Catalysed by phosphoribosylaminoimidazolecarboxamide formyltransferase / IMP cyclohydrolase: SPSINT_0780.
Folate => Tetrahydrofolate. Tetrahydrofolate + 2 NAD+ <=> Folate + 2 NADH + 2 H+ (R00937, EC 1.5.1.3). Catalysed by dihydrofolate reductase: SPSINT_1138; dihydrofolate reductase (trimethoprim resistance protein): SPSINT_2038.
Folate => Tetrahydrofolate. Tetrahydrofolate + 2 NADP+ <=> Folate + 2 NADPH + 2 H+ (R00940, EC 1.5.1.3). Catalysed by dihydrofolate reductase: SPSINT_1138; dihydrofolate reductase (trimethoprim resistance protein): SPSINT_2038.
Folate <=> Dihydrofolate. Dihydrofolate + NAD+ <=> Folate + NADH + H+ (R02235, EC 1.5.1.3). Catalysed by dihydrofolate reductase: SPSINT_1138; dihydrofolate reductase (trimethoprim resistance protein): SPSINT_2038.
Folate <=> Dihydrofolate. Dihydrofolate + NADP+ <=> Folate + NADPH + H+ (R02236, EC 1.5.1.3). Catalysed by dihydrofolate reductase: SPSINT_1138; dihydrofolate reductase (trimethoprim resistance protein): SPSINT_2038.

Other genes on the map
SPSINT_1232: Glycine dehydrogenase (glycine cleavage system P1 protein) [K00282; EC 1.4.4.2]
SPSINT_1231: Glycine dehydrogenase (glycine cleavage system P2 protein) [K00283; EC 1.4.4.2]
SPSINT_0805: Dihydrolipoamide dehydrogenase of pyruvate dehydrogenase complex [K00382; EC 1.8.1.4]
SPSINT_1212: Dihydrolipoamide dehydrogenase of branched-chain alpha-keto acid dehydrogenase [K00382; EC 1.8.1.4]
SPSINT_0527: Glycine cleavage system H protein [K02437]

Modules complete in this genome
Tetrahydrofolate biosynthesis, GTP => THF (M00126)
C1-unit interconversion, prokaryotes (M00140)
Betaine biosynthesis, choline => betaine (M00555)
Glycine cleavage system (M00621)
